Adenosylcobalamin biosynthesis in Achromobacter agilis

Class: Cofactor biosynthesis. Proteins placed by automatic annotation (unreviewed entries).

Sub-pathway: precorrin-2 from uroporphyrinogen III
Step 1 of 1: uroporphyrinogen-III C-methyltransferase (EC 2.1.1.107); precorrin-2 dehydrogenase (EC 1.3.1.76); sirohydrochlorin ferrochelatase (EC 4.99.1.4). Genes: cysG (AGI3411_05732, A0A446CY85)
  uroporphyrinogen III + 2 S-adenosyl-L-methionine = precorrin-2 + 2 S-adenosyl-L-homocysteine + H(+) [RHEA:32459]
  precorrin-2 + NAD(+) = sirohydrochlorin + NADH + 2 H(+) [RHEA:15613]
  siroheme + 2 H(+) = sirohydrochlorin + Fe(2+) [RHEA:24360]
